Citrate cycle (TCA cycle) - Erythrobacter litoralis DSM 8509
KEGG pathway elq00020
Organism: Erythrobacter litoralis DSM 8509 (Prokaryotes > Bacteria > Alphaproteobacteria > Erythrobacter)
Derived from the reference map by orthology, which does not show that the pathway is active here.
Class: Metabolism > Carbohydrate metabolism

[Citrate cycle (TCA cycle, Krebs cycle) (module M00009, complete in this genome)]
1. Acetyl-CoA + Oxaloacetate <=> Citrate. Citrate + CoA <=> Acetyl-CoA + H2O + Oxaloacetate (R00351, EC 2.3.3.1). Catalysed by citrate synthase: Ga0102493_112439.
2. Citrate <=> Isocitrate. Citrate <=> cis-Aconitate + H2O (R01325, EC 4.2.1.3). Catalysed by aconitate hydratase A / 2-methylisocitrate dehydratase: Ga0102493_111489. Then: Isocitrate <=> cis-Aconitate + H2O (R01900, EC 4.2.1.3). Catalysed by aconitate hydratase A / 2-methylisocitrate dehydratase: Ga0102493_111489. Alternatively: Citrate <=> Isocitrate (R01324, EC 4.2.1.3). Catalysed by aconitate hydratase A / 2-methylisocitrate dehydratase: Ga0102493_111489.
3. Isocitrate => 2-Oxoglutarate. Isocitrate + NADP+ <=> Oxalosuccinate + NADPH + H+ (R01899, EC 1.1.1.42). Catalysed by isocitrate dehydrogenase: Ga0102493_112222. Then: Oxalosuccinate <=> 2-Oxoglutarate + CO2 (R00268, EC 1.1.1.42). Catalysed by isocitrate dehydrogenase: Ga0102493_112222. Alternatively: Isocitrate + NADP+ <=> 2-Oxoglutarate + CO2 + NADPH + H+ (R00267, EC 1.1.1.42). Catalysed by isocitrate dehydrogenase: Ga0102493_112222.
4. 2-Oxoglutarate + Enzyme N6-(lipoyl)lysine => [Dihydrolipoyllysine-residue succinyltransferase] S-succinyldihydrolipoyllysine. 2-Oxoglutarate + Thiamin diphosphate <=> 3-Carboxy-1-hydroxypropyl-ThPP + CO2 (R00621, EC 1.2.4.2). Catalysed by 2-oxoglutarate dehydrogenase E1 component: Ga0102493_112184. Then: 3-Carboxy-1-hydroxypropyl-ThPP + Enzyme N6-(lipoyl)lysine <=> [Dihydrolipoyllysine-residue succinyltransferase] S-succinyldihydrolipoyllysine + Thiamin diphosphate (R03316, EC 1.2.4.2). Catalysed by 2-oxoglutarate dehydrogenase E1 component: Ga0102493_112184. Alternatively: 2-Oxoglutarate + Enzyme N6-(lipoyl)lysine <=> [Dihydrolipoyllysine-residue succinyltransferase] S-succinyldihydrolipoyllysine + CO2 (R01700, EC 1.2.4.2). Catalysed by 2-oxoglutarate dehydrogenase E1 component: Ga0102493_112184.
5. [Dihydrolipoyllysine-residue succinyltransferase] S-succinyldihydrolipoyllysine <=> Succinyl-CoA + Enzyme N6-(dihydrolipoyl)lysine. Succinyl-CoA + Enzyme N6-(dihydrolipoyl)lysine <=> CoA + [Dihydrolipoyllysine-residue succinyltransferase] S-succinyldihydrolipoyllysine (R02570, EC 2.3.1.61). Catalysed by 2-oxoglutarate dehydrogenase E2 component (dihydrolipoamide succinyltransferase): Ga0102493_112183.
6. Enzyme N6-(dihydrolipoyl)lysine <=> Enzyme N6-(lipoyl)lysine. Enzyme N6-(dihydrolipoyl)lysine + NAD+ <=> Enzyme N6-(lipoyl)lysine + NADH + H+ (R07618, EC 1.8.1.4). Catalysed by dihydrolipoyl dehydrogenase: Ga0102493_112181, Ga0102493_112514.
7. Succinyl-CoA <=> Succinate. ATP + Succinate + CoA <=> ADP + Orthophosphate + Succinyl-CoA (R00405, EC 6.2.1.5). Catalysed by succinyl-CoA synthetase alpha subunit: Ga0102493_112185; succinyl-CoA synthetase beta subunit: Ga0102493_111042.
8. Succinate <=> Fumarate. Quinone + Succinate <=> Hydroquinone + Fumarate (R02164, EC 1.3.5.1). Catalysed by succinate dehydrogenase flavoprotein subunit: Ga0102493_112327; succinate dehydrogenase iron-sulfur subunit: Ga0102493_112392; succinate dehydrogenase cytochrome b subunit: Ga0102493_112325; succinate dehydrogenase membrane anchor subunit: Ga0102493_112326.
9. Fumarate <=> (S)-Malate. (S)-Malate <=> Fumarate + H2O (R01082, EC 4.2.1.2). Catalysed by fumarate hydratase, class II: Ga0102493_11918.
10. (S)-Malate <=> Oxaloacetate. (S)-Malate + NAD+ <=> Oxaloacetate + NADH + H+ (R00342, EC 1.1.1.37). Catalysed by malate dehydrogenase: mdh (Ga0102493_112187).

[Pyruvate oxidation, pyruvate => acetyl-CoA (module M00307, complete in this genome)]
1. Pyruvate + Thiamin diphosphate => 2-(alpha-Hydroxyethyl)thiamine diphosphate. Pyruvate + Thiamin diphosphate <=> 2-(alpha-Hydroxyethyl)thiamine diphosphate + CO2 (R00014, EC 1.2.4.1). Catalysed by pyruvate dehydrogenase E1 component subunit alpha: Ga0102493_112479; pyruvate dehydrogenase E1 component subunit beta: Ga0102493_112480; pyruvate dehydrogenase E1 component: Ga0102493_112474.
2. 2-(alpha-Hydroxyethyl)thiamine diphosphate + Enzyme N6-(lipoyl)lysine <=> [Dihydrolipoyllysine-residue acetyltransferase] S-acetyldihydrolipoyllysine + Thiamin diphosphate (R03270, EC 1.2.4.1). Catalysed by pyruvate dehydrogenase E1 component subunit alpha: Ga0102493_112479; pyruvate dehydrogenase E1 component subunit beta: Ga0102493_112480; pyruvate dehydrogenase E1 component: Ga0102493_112474.
3. [Dihydrolipoyllysine-residue acetyltransferase] S-acetyldihydrolipoyllysine <=> Acetyl-CoA + Enzyme N6-(dihydrolipoyl)lysine. Acetyl-CoA + Enzyme N6-(dihydrolipoyl)lysine <=> CoA + [Dihydrolipoyllysine-residue acetyltransferase] S-acetyldihydrolipoyllysine (R02569, EC 2.3.1.12). Catalysed by pyruvate dehydrogenase E2 component (dihydrolipoyllysine-residue acetyltransferase): Ga0102493_111515, Ga0102493_112516.
Alternative to steps 1-3: Pyruvate => Acetyl-CoA. Pyruvate + CoA + NAD+ <=> Acetyl-CoA + CO2 + NADH + H+ (R00209, EC 1.2.1.104). Catalysed by pyruvate dehydrogenase E1 component subunit alpha: Ga0102493_112479; pyruvate dehydrogenase E1 component subunit beta: Ga0102493_112480; pyruvate dehydrogenase E1 component: Ga0102493_112474; dihydrolipoyl dehydrogenase: Ga0102493_112181, Ga0102493_112514; pyruvate dehydrogenase E2 component (dihydrolipoyllysine-residue acetyltransferase): Ga0102493_111515, Ga0102493_112516.
4. Enzyme N6-(dihydrolipoyl)lysine <=> Enzyme N6-(lipoyl)lysine. Reaction R07618 (Ga0102493_112181, Ga0102493_112514), as in step 6 of module M00009.

[Further reactions]
Oxaloacetate => Phosphoenolpyruvate. ATP + Oxaloacetate <=> ADP + Phosphoenolpyruvate + CO2 (R00341, EC 4.1.1.49). Catalysed by phosphoenolpyruvate carboxykinase (ATP): Ga0102493_1185.

[Modules complete in this genome]
Citrate cycle, first carbon oxidation, oxaloacetate => 2-oxoglutarate (M00010)
Citrate cycle, second carbon oxidation, 2-oxoglutarate => oxaloacetate (M00011)
Gluconeogenesis, oxaloacetate => fructose-6P (M00003)
Citrate cycle (TCA cycle, Krebs cycle) (M00009)
Pyruvate oxidation, pyruvate => acetyl-CoA (M00307)
